Teichoic acid biosynthesis - Acinetobacter lanii
KEGG pathway alj00552
Organism: Acinetobacter lanii (Prokaryotes > Bacteria > other Gammaproteobacteria > Acinetobacter)
Projected from a reference pathway through KEGG orthologs, so not all of it need apply to this organism.
Class: Metabolism > Glycan biosynthesis and metabolism

Teichoic acids (TAs) are a class of cell surface glycopolymers found in the cell wall of Gram-positive bacteria. They are anionic polymers consisting of glycerol phosphate (GroP) or ribitol phosphate (RboP) repeat units linked by phosphodiester bonds. There are two types of teichoic acids: wall teichoic acid (WTA), which is attached to peptidoglycan by a disaccharide linkage unit, and lipoteichoic acid (LTA), which is attached to the plasma membrane by the Glc-DAG anchor. The repat units of both WTA and LTA may further be modified by glycosyl residues and/or D-alanine esters, generating structural variations.

Reactions:
* di-trans,poly-cis-Undecaprenyl diphosphate => di-trans,poly-cis-Undecaprenyl phosphate. di-trans,poly-cis-Undecaprenyl diphosphate + H2O <=> di-trans,poly-cis-Undecaprenyl phosphate + Orthophosphate (R05627, EC 3.6.1.27). Catalysed by undecaprenyl-diphosphatase: G8D99_12050.
* CDP-ribitol + Und-PP-GlcNAc-ManNAc-GroP-RboP => PolyRboP-WTA. n CDP-ribitol + Und-PP-GlcNAc-ManNAc-GroP-RboP <=> n CMP + PolyRboP-WTA (R12865, EC 2.7.8.47). Catalysed by CDP-ribitol ribitolphosphotransferase / teichoic acid ribitol-phosphate polymerase: G8D99_14940.
* (GlcNAc)1 (Gro)2 (ManNAc)1 (P)2 (PP-Und)1 + CDP-ribitol => (GlcNAc)1 (Gro)2 (ManNAc)1 (Rib-ol)1 (*)1 (P)3 (PP-Und)1. n CDP-ribitol + G13172 <=> n CMP + G13173 (R12869, EC 2.7.8.14). Catalysed by CDP-ribitol ribitolphosphotransferase / teichoic acid ribitol-phosphate polymerase: G8D99_14940.
